DTDP-L-rhamnose biosynthesis in Janthinobacterium agaricidamnosum NBRC 102515 = DSM 9628

Class: Carbohydrate biosynthesis. Proteins placed by automatic annotation (unreviewed entries).

Member: dTDP-4-dehydrorhamnose 3,5-epimerase (EC 5.1.3.13). Genes: rfbC (GJA_928, W0UYF0)
  dTDP-4-dehydro-6-deoxy-alpha-D-glucose = dTDP-4-dehydro-beta-L-rhamnose [RHEA:16969]
Member: dTDP-4-dehydrorhamnose reductase (EC 1.1.1.133). Genes: rfbD (GJA_929, W0V1U8)
  dTDP-beta-L-rhamnose + NADP(+) = dTDP-4-dehydro-beta-L-rhamnose + NADPH + H(+) [RHEA:21796]
